Coenzyme F0 biosynthesis in Mycolicibacterium hodleri

Class: Cofactor biosynthesis. Proteins placed by automatic annotation (unreviewed entries).

Member: 5-amino-6-(D-ribitylamino)uracil--L-tyrosine 4-hydroxyphenyl transferase (EC 2.5.1.147); 7,8-didemethyl-8-hydroxy-5-deazariboflavin synthase (EC 4.3.1.32). Genes: EAH80_08220 (A0A502EG17), D8S82_13430 (A0A544W1D4)
  5-amino-6-(D-ribitylamino)uracil + L-tyrosine + S-adenosyl-L-methionine = 5-amino-5-(4-hydroxybenzyl)-6-(D-ribitylimino)-5,6-dihydrouracil + 2-iminoacetate + 5'-deoxyadenosine + L-methionine + H(+) [RHEA:55200]
  5-amino-5-(4-hydroxybenzyl)-6-(D-ribitylimino)-5,6-dihydrouracil + S-adenosyl-L-methionine = 7,8-didemethyl-8-hydroxy-5-deazariboflavin + 5'-deoxyadenosine + L-methionine + NH4(+) + H(+) [RHEA:55204]
